A KEGG organism pathway
Organism: Candidatus Levibacter sp. Uisw_134_01 (Prokaryotes > Bacteria > Alphaproteobacteria > Levibacter)
The steps and any description are KEGG's general ones. This genome's genes are matched to them by orthology.
Only part of this genome's gene assignments is listed here.

Genes:
secG (ABXT66_05255): preprotein translocase subunit SecG [K03075]

Name of this pathway: Bacterial secretion system - Candidatus Levibacter sp. Uisw_134_01
KEGG pathway levi03070
Class: Environmental Information Processing > Membrane transport
